Pathway: Steroid biosynthesis - Bradysia coprophila
KEGG pathway bcoo00100
Organism: Bradysia coprophila (Eukaryotes > Animals > Insects > Diptera)
Projected from a reference pathway through KEGG orthologs, so not all of it need apply to this organism.
Class: Metabolism > Lipid metabolism

Reactions
  24-Ethylidenelophenol => 4alpha-Carboxy-stigmasta-7,24(24(1))-dien-3beta-ol. 24-Ethylidenelophenol + 6 Ferrocytochrome b5 + 3 Oxygen + 6 H+ <=> 4alpha-Carboxy-stigmasta-7,24(24(1))-dien-3beta-ol + 6 Ferricytochrome b5 + 4 H2O (R12379, EC 1.14.18.11). Catalysed by plant 4alpha-monomethylsterol monooxygenase: 119075284.
  Delta7-Avenasterol => 5-Dehydroavenasterol. Delta7-Avenasterol + 2 Ferrocytochrome b5 + Oxygen + 2 H+ <=> 5-Dehydroavenasterol + 2 Ferricytochrome b5 + 2 H2O (R07486, EC 1.14.19.20). Catalysed by Delta7-sterol 5-desaturase: 119070895.
  5-Dehydroavenasterol <=> Isofucosterol (R07487, EC 1.3.1.21). Catalysed by 7-dehydrocholesterol reductase: 119076860.
  Isofucosterol => beta-Sitosterol. Isofucosterol + NADPH + H+ <=> beta-Sitosterol + NADP+ (R07488, EC 1.3.1.-). Catalysed by Delta24-sterol reductase: 119080541, 119083674.
  24-Methylenelophenol => 3beta-Hydroxyergosta-7,24(24(1))-dien-4alpha-carboxylate. 24-Methylenelophenol + 6 Ferrocytochrome b5 + 3 Oxygen + 6 H+ <=> 3beta-Hydroxyergosta-7,24(24(1))-dien-4alpha-carboxylate + 6 Ferricytochrome b5 + 4 H2O (R12378, EC 1.14.18.11). Catalysed by plant 4alpha-monomethylsterol monooxygenase: 119075284.
  Episterol => 5-Dehydroepisterol. Episterol + 2 Ferrocytochrome b5 + Oxygen + 2 H+ <=> 5-Dehydroepisterol + 2 Ferricytochrome b5 + 2 H2O (R07491, EC 1.14.19.20). Catalysed by Delta7-sterol 5-desaturase: 119070895.
  5-Dehydroepisterol <=> 24-Methylenecholesterol (R07492, EC 1.3.1.21). Catalysed by 7-dehydrocholesterol reductase: 119076860.
  24-Methylenecholesterol => Campesterol. 24-Methylenecholesterol + NADPH + H+ <=> Campesterol + NADP+ (R07493, EC 1.3.1.-). Catalysed by Delta24-sterol reductase: 119080541, 119083674.
  trans,trans-Farnesyl diphosphate => Presqualene diphosphate. 2 trans,trans-Farnesyl diphosphate <=> Diphosphate + Presqualene diphosphate (R00702, EC 2.5.1.21). Catalysed by farnesyl-diphosphate farnesyltransferase: 119082415.
  Presqualene diphosphate => Squalene. Presqualene diphosphate + NADPH + H+ <=> Diphosphate + Squalene + NADP+ (R02872, EC 2.5.1.21). Catalysed by farnesyl-diphosphate farnesyltransferase: 119082415.
  4,4-Dimethyl-5alpha-cholesta-8,14,24-trien-3beta-ol => 14-Demethyllanosterol. 14-Demethyllanosterol + NADP+ <=> 4,4-Dimethyl-5alpha-cholesta-8,14,24-trien-3beta-ol + NADPH + H+ (R05639, EC 1.3.1.70). Catalysed by Delta14-sterol reductase (lamin-B receptor): 119071893.
  Zymosterol <=> 5alpha-Cholest-8-en-3beta-ol. Zymosterol + NADPH + H+ <=> 5alpha-Cholest-8-en-3beta-ol + NADP+ (R07498, EC 1.3.1.72). Catalysed by Delta24-sterol reductase: 119080541, 119083674.
  Lathosterol => 7-Dehydrocholesterol. Lathosterol + 2 Ferrocytochrome b5 + Oxygen + 2 H+ <=> 7-Dehydrocholesterol + 2 Ferricytochrome b5 + 2 H2O (R07215, EC 1.14.19.20). Catalysed by Delta7-sterol 5-desaturase: 119070895.
  7-Dehydrocholesterol => Cholesterol. Cholesterol + NAD+ <=> 7-Dehydrocholesterol + NADH + H+ (R01451, EC 1.3.1.21). Catalysed by 7-dehydrocholesterol reductase: 119076860.
  7-Dehydrocholesterol => Cholesterol. Cholesterol + NADP+ <=> 7-Dehydrocholesterol + NADPH + H+ (R01456, EC 1.3.1.21). Catalysed by 7-dehydrocholesterol reductase: 119076860.
  Vitamin D3 => Calcidiol. Calcidiol + [Oxidized NADPH---hemoprotein reductase] + H2O <=> Vitamin D3 + [Reduced NADPH---hemoprotein reductase] + Oxygen (R03611, EC 1.14.14.24). Catalysed by vitamin D 25-hydroxylase: 119085253.
  Episterol => 5,7,24(28)-Ergostatrienol. Episterol + 2 Ferrocytochrome b5 + Oxygen + 2 H+ <=> 5,7,24(28)-Ergostatrienol + 2 Ferricytochrome b5 + 2 H2O (R07505). Catalysed by Delta7-sterol 5-desaturase: 119070895.
  24-Methylenecholesterol => 24-epi-Campesterol. 24-Methylenecholesterol + NADPH + H+ <=> 24-epi-Campesterol + NADP+ (R11096, EC 1.3.1.-). Catalysed by Delta24-sterol reductase: 119080541, 119083674.
  Lanosterol <=> 24,25-Dihydrolanosterol. Lanosterol + NADPH + H+ <=> 24,25-Dihydrolanosterol + NADP+ (R03689, EC 1.3.1.72). Catalysed by Delta24-sterol reductase: 119080541, 119083674.
  14-Demethyllanosterol <=> 4,4-Dimethyl-5alpha-cholesta-8-en-3beta-ol. 14-Demethyllanosterol + NADPH + H+ <=> 4,4-Dimethyl-5alpha-cholesta-8-en-3beta-ol + NADP+ (R07499, EC 1.3.1.72). Catalysed by Delta24-sterol reductase: 119080541, 119083674.
  7-Dehydrodesmosterol <=> 7-Dehydrocholesterol. 7-Dehydrodesmosterol + NADPH + H+ <=> 7-Dehydrocholesterol + NADP+ (R07507, EC 1.3.1.72). Catalysed by Delta24-sterol reductase: 119080541, 119083674.
  Lathosterol <=> 5alpha-Cholesta-7,24-dien-3beta-ol. Lathosterol + NADP+ <=> 5alpha-Cholesta-7,24-dien-3beta-ol + NADPH + H+ (R05703, EC 1.3.1.72). Catalysed by Delta24-sterol reductase: 119080541, 119083674.
  Cholesterol <=> Desmosterol. Cholesterol + NADP+ <=> Desmosterol + H+ + NADPH (R01457, EC 1.3.1.72). Catalysed by Delta24-sterol reductase: 119080541, 119083674.
  Cholesterol <=> Cholesterol ester. Acyl-CoA + Cholesterol <=> CoA + Cholesterol ester (R01461, EC 2.3.1.26). Catalysed by sterol O-acyltransferase: 119072470.
  Cholesterol ester => Cholesterol. Cholesterol ester + H2O <=> Cholesterol + Fatty acid (R01462, EC 3.1.1.13). Catalysed by lysosomal acid lipase/cholesteryl ester hydrolase: 119066669, 119068084, 119068303, 119073304, 119077271, 119085811.
